Protein homeostasis > protein quality control > cytosolic  Hsp70 chaperone system > nucleotide exchange factor (BAG)
Helianthus annuus, MapMan bin assignment (PLAZA 5.0)

Identifier: 19.1.5.4
Parent bin: Protein homeostasis > protein quality control > cytosolic  Hsp70 chaperone system

Genes assigned to this bin (15):
HanXRQChr02g0048821, HanXRQChr05g0141321, HanXRQChr07g0188491, HanXRQChr07g0206841, HanXRQChr08g0225411, HanXRQChr08g0225421, HanXRQChr08g0229171, HanXRQChr09g0275541, HanXRQChr10g0291511, HanXRQChr10g0314311, HanXRQChr11g0342311, HanXRQChr13g0405641, HanXRQChr14g0462071, HanXRQChr15g0463931, HanXRQChr15g0486351
